Organism: Methanobacterium paludis. Proteins placed by automatic annotation (unreviewed entries).

Sub-pathway: (S)-tetrahydrodipicolinate from L-aspartate
Step 1 of 4: aspartate kinase (EC 2.7.2.4). Genes: MSWAN_0727 (F6D7H8)
  L-aspartate + ATP = 4-phospho-L-aspartate + ADP [RHEA:23776]
Step 2 of 4: aspartate-semialdehyde dehydrogenase (EC 1.2.1.11). Genes: asd (MSWAN_0731, F6D7S6)
  L-aspartate 4-semialdehyde + phosphate + NADP(+) = 4-phospho-L-aspartate + NADPH + H(+) [RHEA:24284]
Step 3 of 4: 4-hydroxy-tetrahydrodipicolinate synthase (EC 4.3.3.7). Genes: dapA (MSWAN_0728, F6D7H9)
  L-aspartate 4-semialdehyde + pyruvate = (2S,4S)-4-hydroxy-2,3,4,5-tetrahydrodipicolinate + H2O + H(+) [RHEA:34171]
Step 4 of 4: 4-hydroxy-tetrahydrodipicolinate reductase (EC 1.17.1.8). Genes: dapB (MSWAN_0729, F6D7I0)
  (S)-2,3,4,5-tetrahydrodipicolinate + NAD(+) + H2O = (2S,4S)-4-hydroxy-2,3,4,5-tetrahydrodipicolinate + NADH + H(+) [RHEA:35323]
  (S)-2,3,4,5-tetrahydrodipicolinate + NADP(+) + H2O = (2S,4S)-4-hydroxy-2,3,4,5-tetrahydrodipicolinate + NADPH + H(+) [RHEA:35331]

Sub-pathway: LL-2,6-diaminopimelate from (S)-tetrahydrodipicolinate (aminotransferase route)
Step 1 of 1: LL-diaminopimelate aminotransferase (EC 2.6.1.83). Genes: dapL (MSWAN_1421, F6D7A1)
  (2S,6S)-2,6-diaminopimelate + 2-oxoglutarate = (S)-2,3,4,5-tetrahydrodipicolinate + L-glutamate + H2O + H(+) [RHEA:23988]

Sub-pathway: DL-2,6-diaminopimelate from LL-2,6-diaminopimelate
Step 1 of 1: diaminopimelate epimerase (EC 5.1.1.7). Genes: dapF (MSWAN_2400, F6D6G9)
  (2S,6S)-2,6-diaminopimelate = meso-2,6-diaminopimelate [RHEA:15393]

Sub-pathway: L-lysine from DL-2,6-diaminopimelate
Step 1 of 1: diaminopimelate decarboxylase (EC 4.1.1.20). Genes: lysA (MSWAN_2399, F6D6G8)
  meso-2,6-diaminopimelate + H(+) = L-lysine + CO2 [RHEA:15101]

Pathway: L-lysine biosynthesis via DAP pathway (amino-acid biosynthesis) in Methanobacterium paludis.
